Organism: Ectothiorhodospira BSL-9, genome GCF_001632845.1 (Gammaproteobacteria); 1 of 3 orthologous groups of one pathway present.

- ThrC, Threonine synthase (COG0498; EC 4.2.3.1): ECTOBSL9_RS13230 (WP_063465433.1, 380 aa)
Not found in this genome: ThrB (COG0083), SrkA (COG2334)

Pathway or system: Threonine biosynthesis.
